MapMan bin: External stimuli response > gravity > sensing and signalling > signalling protein factor (LAZY)
Species: Glycine max
Database: MapMan bin assignment (MapMan store resource 533)
Identifier: 26.3.1.2
Parent bin: External stimuli response > gravity > sensing and signalling

Genes assigned to this bin (13):
- glyma.07g088800
- LOC100775761 (protein DEEPER ROOTING 1)
- LOC100786825 (protein NEGATIVE GRAVITROPIC RESPONSE OF ROOTS)
- LOC100795458 (protein LAZY 1)
- LOC100808146 (protein DRO1-like)
- LOC100811893 (protein NEGATIVE GRAVITROPIC RESPONSE OF ROOTS)
- LOC100814844 (protein NEGATIVE GRAVITROPIC RESPONSE OF ROOTS)
- LOC102660341 (protein LAZY 1)
- LOC102661485 (protein LAZY 1)
- LOC102663986 (protein LAZY 1)
- LOC102665474 (protein DEEPER ROOTING 1)
- LOC102665678 (protein LAZY 1)
- LOC102666543 (protein LAZY 1)
